Carbapenem biosynthesis - Mycolicibacterium phocaicum
KEGG pathway mphu00332
Organism: Mycolicibacterium phocaicum (Prokaryotes > Bacteria > Actinomycetota > Mycolicibacterium)
The steps and any description are KEGG's general ones. This genome's genes are matched to them by orthology.
Class: Metabolism > Biosynthesis of other secondary metabolites

Carbapenems are broad-spectrum beta-lactam antibiotics, which are often considered as the antibiotics of last resort. A naturally occurring carbapenem, thienamycin, was first discovered in Streptomyces cattleya. This diagram shows how a simple carbapenem, carbapenem-3-carboxylate, is synthesized from malonyl-CoA and pyrroline-5-carboxylate. For structurally complex carbapenems, such as thienamycin, olivanic acid, epi-thienamycin and carbapenems of the OA-6129 group, uncertainty remains about the mechanism and timing for the inversion of the C-5 carbapenam bridgehead, the desaturation of the C-2/C-3 bond and the attachment of the C-2 and C-6 side chains.

Reactions:
* L-Glutamate => L-Glutamyl 5-phosphate. ATP + L-Glutamate <=> ADP + L-Glutamyl 5-phosphate (R00239, EC 2.7.2.11). Catalysed by glutamate 5-kinase: proB (MPHO_20440).
* L-Glutamyl 5-phosphate => L-Glutamate 5-semialdehyde. L-Glutamate 5-semialdehyde + Orthophosphate + NADP+ <=> L-Glutamyl 5-phosphate + NADPH + H+ (R03313, EC 1.2.1.41). Catalysed by glutamate-5-semialdehyde dehydrogenase: proA (MPHO_20340).
